UMP biosynthesis via salvage pathway in Anaerobacillus arseniciselenatis

Class: Pyrimidine metabolism. Proteins placed by automatic annotation (unreviewed entries).

Sub-pathway: UMP from uridine
Step 1 of 1: uridine/cytidine kinase (EC 2.7.1.48). Genes: udk (BKP35_18515, A0A1S2L6R4)
  uridine + ATP = UMP + ADP + H(+) [RHEA:16825]
  cytidine + ATP = CMP + ADP + H(+) [RHEA:24674]
